A KEGG organism pathway
Organism: Archangium violaceum (Prokaryotes > Bacteria > Myxococcota > Archangium)
Projected from a reference pathway through KEGG orthologs, so not all of it need apply to this organism.

Reactions:
* Isopenicillin N <=> Penicillin N (R04147, EC 5.1.1.17). Catalysed by isopenicillin-N epimerase: JQX13_27415.
* Cephalosporin C => (7R)-7-(5-Carboxy-5-oxopentanoyl)aminocephalosporinate. Cephalosporin C + H2O + Oxygen <=> (7R)-7-(5-Carboxy-5-oxopentanoyl)aminocephalosporinate + Ammonia + Hydrogen peroxide (R07400, EC 1.4.3.3). Catalysed by D-amino-acid oxidase: JQX13_26785.
* Penicillin => 6-Aminopenicillanate. Penicillin + H2O <=> Carboxylate + 6-Aminopenicillanate (R02170, EC 3.5.1.11). Catalysed by penicillin G amidase: JQX13_36525.

Name of this pathway: Penicillin and cephalosporin biosynthesis - Archangium violaceum
KEGG pathway avm00311
Class: Metabolism > Biosynthesis of other secondary metabolites

Penicillins (Penams) and cephalosporins (cephems) are beta-lactam antibiotics containing 6-aminopenicillanate (6-APA) and 7-aminocephalosporanate (7-ACA) nuclei, respectively. 6-APA and 7-ACA are key intermediates for a variety of semisynthetic penicillin and cephalosporin derivatives. Penicillins are produced only by fungi, while cephalosporins (including cephamycins) are produced by fungi and bacteria. Both antibiotics are synthesized from L-2-aminoadipate, L-cysteine and L-valine through a common pathway. It starts with the condensation of these three amino acids by the non-ribosomal peptide synthetase to form the tripeptide delta-(L-2-aminoadipyl)-L-cysteinyl-D-valine (ACV). The linear ACV tripeptide is then converted to bicyclic isopenicillin N by isopenicillin N synthase, in which the beta-lactam ring is formed. Isopenicillin N is the branch point of penicillin and cephalosporin pathways.
